Organism: Camelina sativa

Inferred computationally, by protein orthology, from the curated rice pathway; names of forms and residue numbers follow that pathway's proteins.

Steps:

Reaction 1: thiosulfate+hydrogen cyanide->sulfite+thiocyanate
Inputs: HCN + thiosulfate
Outputs: H2SO3 + thiocyanate
Location: cytosol
Catalyst: Homologues of thiosulfate sulfurtransferase, thiosulfate-cyanide sulfurtransferase activity (EC 2.8.1.1)
Where:
  HCN = hydrogen cyanide
  H2SO3 = sulfurous acid
  Homologues of thiosulfate sulfurtransferase = any of LOC104775570, LOC104740332, LOC104752353, LOC104714208, Csa07g058310, LOC104755967

Members (6): Csa07g058310, LOC104714208, LOC104740332, LOC104752353, LOC104755967, LOC104775570

These steps make up the pathway: Thiosulfate disproportionation III (rhodanese)
Plant Reactome R-CST-1119581; GO: sulfur compound metabolic process (GO:0006790)

Part of: Inorganic nutrients metabolism